A KEGG organism pathway
Organism: Macrococcus equipercicus (Prokaryotes > Bacteria > Bacilli > Macrococcus)
Projected from a reference pathway through KEGG orthologs, so not all of it need apply to this organism.
Only part of this genome's gene assignments is listed here.

Reaction sequence 1
(1) beta-D-Glucose 6-phosphate => D-Glucono-1,5-lactone 6-phosphate. beta-D-Glucose 6-phosphate + NADP+ <=> D-Glucono-1,5-lactone 6-phosphate + NADPH + H+ (R02736, EC 1.1.1.363, 1.1.1.49). Catalysed by glucose-6-phosphate 1-dehydrogenase: KFV11_06355. Alternatively: beta-D-Glucose 6-phosphate + NAD+ <=> D-Glucono-1,5-lactone 6-phosphate + NADH + H+ (R10907, EC 1.1.1.363). Catalysed by glucose-6-phosphate 1-dehydrogenase: KFV11_06355.
(2) D-Glucono-1,5-lactone 6-phosphate => 6-Phospho-D-gluconate. D-Glucono-1,5-lactone 6-phosphate + H2O <=> 6-Phospho-D-gluconate (R02035, EC 3.1.1.31). Catalysed by 6-phosphogluconolactonase: KFV11_09450.
(3) 6-Phospho-D-gluconate => D-Ribulose 5-phosphate. 6-Phospho-D-gluconate + NADP+ <=> D-Ribulose 5-phosphate + CO2 + NADPH + H+ (R01528, EC 1.1.1.44). Catalysed by 6-phosphogluconate dehydrogenase: gndA (KFV11_06370). Alternatively: 6-Phospho-D-gluconate + NAD+ <=> D-Ribulose 5-phosphate + CO2 + NADH + H+ (R10221, EC 1.1.1.343). Catalysed by 6-phosphogluconate dehydrogenase: gndA.
(4) D-Ribulose 5-phosphate <=> D-Xylulose 5-phosphate (R01529, EC 5.1.3.1). Catalysed by ribulose-phosphate 3-epimerase: KFV11_04505.
(5) From the product of step 3: D-Ribulose 5-phosphate <=> D-Ribose 5-phosphate. D-Ribose 5-phosphate <=> D-Ribulose 5-phosphate (R01056, EC 5.3.1.6). Catalysed by ribose 5-phosphate isomerase B: rpiB (KFV11_10045).
(6) D-Ribose 5-phosphate + D-Xylulose 5-phosphate <=> Sedoheptulose 7-phosphate + D-Glyceraldehyde 3-phosphate. Sedoheptulose 7-phosphate + D-Glyceraldehyde 3-phosphate <=> D-Ribose 5-phosphate + D-Xylulose 5-phosphate (R01641, EC 2.2.1.1). Catalysed by transketolase: tkt (KFV11_05540).
(7) Sedoheptulose 7-phosphate + D-Glyceraldehyde 3-phosphate <=> D-Erythrose 4-phosphate + D-Fructose 6-phosphate (R08575, EC 2.2.1.2). Catalysed by transaldolase: KFV11_08275.
(8) D-Erythrose 4-phosphate + D-Xylulose 5-phosphate <=> D-Fructose 6-phosphate + D-Glyceraldehyde 3-phosphate. D-Fructose 6-phosphate + D-Glyceraldehyde 3-phosphate <=> D-Erythrose 4-phosphate + D-Xylulose 5-phosphate (R01067, EC 2.2.1.1). Catalysed by transketolase: tkt.
(9) D-Fructose 6-phosphate <=> alpha-D-Glucose 6-phosphate. alpha-D-Glucose 6-phosphate <=> D-Fructose 6-phosphate (R13199, EC 5.3.1.9). Catalysed by glucose-6-phosphate isomerase: KFV11_03445.
(10) alpha-D-Glucose 6-phosphate <=> beta-D-Glucose 6-phosphate (R02739, EC 5.3.1.9). Catalysed by glucose-6-phosphate isomerase: KFV11_03445.

Reaction sequence 2
(1) D-Ribulose 5-phosphate + Formaldehyde <=> D-arabino-Hex-3-ulose 6-phosphate (R05338, EC 4.1.2.43). Catalysed by 3-hexulose-6-phosphate synthase: hxlA (KFV11_01600).
(2) D-arabino-Hex-3-ulose 6-phosphate <=> D-Fructose 6-phosphate (R05339, EC 5.3.1.27). Catalysed by 6-phospho-3-hexuloisomerase: hxlB (KFV11_01595).
(3) D-Fructose 6-phosphate => D-Fructose 1,6-bisphosphate. ATP + D-Fructose 6-phosphate <=> ADP + D-Fructose 1,6-bisphosphate (R00756, EC 2.7.1.11). Catalysed by 6-phosphofructokinase 1: pfkA (KFV11_07690).
(4) D-Fructose 1,6-bisphosphate <=> D-Glyceraldehyde 3-phosphate. D-Fructose 1,6-bisphosphate <=> Glycerone phosphate + D-Glyceraldehyde 3-phosphate (R01068, EC 4.1.2.13). Catalysed by fructose-bisphosphate aldolase, class II: KFV11_10100.

Further reactions
* D-Ribose 5-phosphate <=> 5-Phospho-alpha-D-ribose 1-diphosphate. ATP + D-Ribose 5-phosphate <=> AMP + 5-Phospho-alpha-D-ribose 1-diphosphate (R01049, EC 2.7.6.1). Catalysed by ribose-phosphate pyrophosphokinase: KFV11_11090.
* D-Fructose 1,6-bisphosphate => D-Fructose 6-phosphate. D-Fructose 1,6-bisphosphate + H2O <=> D-Fructose 6-phosphate + Orthophosphate (R00762, EC 3.1.3.11). Catalysed by fructose-1,6-bisphosphatase II: glpX (KFV11_10085).
* alpha-D-Glucose 6-phosphate <=> beta-D-Fructose 6-phosphate (R02740, EC 5.3.1.9). Catalysed by glucose-6-phosphate isomerase: KFV11_03445.
* D-Gluconic acid => 6-Phospho-D-gluconate. ATP + D-Gluconic acid <=> ADP + 6-Phospho-D-gluconate (R01737, EC 2.7.1.12). Catalysed by gluconokinase: gntK (KFV11_02465).
* alpha-D-Ribose 1-phosphate <=> D-Ribose 5-phosphate (R01057, EC 5.4.2.2, 5.4.2.7). Catalysed by phosphoglucomutase: KFV11_04360; phosphopentomutase: deoB (KFV11_10210).
* beta-D-Glucose <=> D-Glucono-1,5-lactone. beta-D-Glucose + NAD+ <=> D-Glucono-1,5-lactone + NADH + H+ (R01520, EC 1.1.1.47). Catalysed by glucose 1-dehydrogenase: KFV11_01120, KFV11_09270.
* beta-D-Glucose <=> D-Glucono-1,5-lactone. beta-D-Glucose + NADP+ <=> D-Glucono-1,5-lactone + NADPH + H+ (R01521, EC 1.1.1.47). Catalysed by glucose 1-dehydrogenase: KFV11_01120, KFV11_09270.
* 2-Deoxy-D-ribose 1-phosphate <=> 2-Deoxy-D-ribose 5-phosphate (R02749, EC 5.4.2.7). Catalysed by phosphopentomutase: deoB.
* 2-Deoxy-D-ribose 5-phosphate <=> D-Glyceraldehyde 3-phosphate. 2-Deoxy-D-ribose 5-phosphate <=> D-Glyceraldehyde 3-phosphate + Acetaldehyde (R01066, EC 4.1.2.4). Catalysed by deoxyribose-phosphate aldolase: deoC (KFV11_10220).

The pathway described above: Pentose phosphate pathway - Macrococcus equipercicus
KEGG pathway mequ00030
Class: Metabolism > Carbohydrate metabolism

Modules complete in this genome
* Formaldehyde assimilation, ribulose monophosphate pathway (M00345)
* Pentose phosphate pathway (Pentose phosphate cycle) (M00004)
* PRPP biosynthesis, ribose-5P => PRPP (M00005)
* Pentose phosphate pathway, oxidative phase, glucose-6P => ribulose-5P (M00006)
* Pentose phosphate pathway, non-oxidative phase, fructose-6P => ribose-5P (M00007)
